Organism: Lonicera japonica
Source: MapMan bin assignment (PLAZA 5.0)

Genes assigned to this bin (1):
- Lj1A1162T43

MapMan bin: Enzyme classification > EC_1 oxidoreductases > EC_1.18 oxidoreductase acting on iron-sulfur protein as donor
Identifier: 50.1.17
Parent bin: Enzyme classification > EC_1 oxidoreductases
